Organism: Glycine max
Source: MapMan bin assignment (PLAZA 5.0)

Genes assigned to this bin (3):
- CHLH (magnesium chelatase subunit)
- LOC100787735 (magnesium-chelatase subunit ChlH, chloroplastic)
- LOC100806079 (magnesium-chelatase subunit ChlH, chloroplastic)

MapMan bin: Phytohormone action > abscisic acid > perception and signalling > perception modulator (ABAR)
Identifier: 11.1.2.6
Parent bin: Phytohormone action > abscisic acid > perception and signalling
